Organism: Carica papaya
Source: MapMan bin assignment (PLAZA 5.0)

Genes assigned to this bin (2):
- Cpa.g.sc14.76
- Cpa.g.sc35.34

MapMan bin: Cell cycle organisation > cell cycle control > regulation > transcription factor (DEL)
Identifier: 13.1.2.3
Parent bin: Cell cycle organisation > cell cycle control > regulation
